Pathway: Vitamin B6 metabolism - Temnothorax americanus
KEGG pathway tame00750
Organism: Temnothorax americanus (Eukaryotes > Animals > Insects > Hymenoptera)
Derived from the reference map by orthology, which does not show that the pathway is active here.
Only part of this genome's gene assignments is listed here.
Class: Metabolism > Metabolism of cofactors and vitamins

[Reactions]
- 2-Oxo-3-hydroxy-4-phosphobutanoate <=> O-Phospho-4-hydroxy-L-threonine. O-Phospho-4-hydroxy-L-threonine + 2-Oxoglutarate <=> 2-Oxo-3-hydroxy-4-phosphobutanoate + L-Glutamate (R05085, EC 2.6.1.52). Catalysed by phosphoserine aminotransferase: 143906821.
- Pyridoxal => Pyridoxal phosphate. ATP + Pyridoxal <=> ADP + Pyridoxal phosphate (R00174, EC 2.7.1.35). Catalysed by pyridoxine kinase: Pdxk (143898499).
- Pyridoxine => Pyridoxine phosphate. ATP + Pyridoxine <=> ADP + Pyridoxine phosphate (R01909, EC 2.7.1.35). Catalysed by pyridoxine kinase: Pdxk.
- Pyridoxamine => Pyridoxamine phosphate. ATP + Pyridoxamine <=> ADP + Pyridoxamine phosphate (R02493, EC 2.7.1.35). Catalysed by pyridoxine kinase: Pdxk.
